Photosystem I in Petrotoga mobilis SJ95

Genome GCF_000018605.1 (Thermotogota); 1 of 17 orthologous groups present.

- Ycf37, Photosystem I assembly protein Ycf37, contains TPR repeats (COG5714): PMOB_RS09955 (WP_012209720.1, 1911 aa)
Not found in this genome: PsaA (COG5701), PsaB (COG5702), PsaC (COG5703), PsaD (COG5704), PsaE (COG5705), PsaF (COG5706), PsaI (COG5707), PsaJ (COG5708), PsaK (COG5709), PsaL (COG5710), PsaM (COG5711), Ycf4 (COG5712), Ycf3 (COG5713), Ycf33 (COG5715), LHCA5 (COG5743), PsaX (COG5745)
